# 10 > 9 > 1 > 5

Organism: Solanum tuberosum
Source: MapMan bin assignment (Mercator4 v7, UniTato)

Genes assigned to this bin (1):
- Soltu.DM.08G013130

Identifier: 10.9.1.5
Parent bin: Phytohormone action > strigolactone > biosynthesis
